Organism: Escherichia coli Nissle 1917
Source: ECOL316435-WGSCyc 22.0 (computationally predicted pathway/genome database)

Steps:
1. an [L-cysteine desulfurase] + L-cysteine => an S-sulfanyl-[L-cysteine desulfurase] + L-alanine (EC 2.8.1.7)
   enzyme: Cysteine desulfurase, encoded by GNBM-506, GNBM-713
   enzyme: Cysteine desulfurase CsdA-CsdE, encoded by GNBM-2875
2. a ThiS sulfur-carrier protein + ATP => a carboxy-adenylated-[ThiS sulfur-carrier protein] + diphosphate (EC 2.7.7.73)
   no enzyme is linked to this step in the database
3. an S-sulfanyl-[L-cysteine desulfurase] + a carboxy-adenylated-[ThiS sulfur-carrier protein] => a thiocarboxy-[ThiS-Protein] + an [L-cysteine desulfurase] + AMP
   no enzyme is linked to this step in the database
   follows step 1
4. H+ + pyruvate + D-glyceraldehyde 3-phosphate => 1-deoxy-D-xylulose 5-phosphate + CO2 (EC 2.2.1.7)
   enzyme: 1-deoxy-D-xylulose 5-phosphate synthase, encoded by GNBM-1537
5. glycine + oxygen => 2-iminoacetate + hydrogen peroxide + H+
   no enzyme is linked to this step in the database
6. 1-deoxy-D-xylulose 5-phosphate + 2-iminoacetate + a thiocarboxy-[ThiS-Protein] => 2-[(2R,5Z)-(2-carboxy-4-methylthiazol-5(2H)-ylidene]ethyl phosphate + 2 H2O + a ThiS sulfur-carrier protein (EC 2.8.1.10)
   no enzyme is linked to this step in the database
   follows step 4, 3
7. 2-[(2R,5Z)-(2-carboxy-4-methylthiazol-5(2H)-ylidene]ethyl phosphate => 2-(2-carboxy-4-methylthiazol-5-yl)ethyl phosphate (EC 5.3.99.10)
   no enzyme is linked to this step in the database
8. S-adenosyl-L-methionine + 5-amino-1-(5-phospho-D-ribosyl)imidazole => 4-amino-2-methyl-5-phosphomethylpyrimidine + 5'-deoxyadenosine + L-methionine + formate + carbon monoxide + 3 H+ (EC 4.1.99.17)
   enzyme: Thiamin biosynthesis protein ThiC, encoded by GNBM-4542
   enzyme: Thiamin biosynthesis lipoprotein ApbE, encoded by GNBM-213
9. 4-amino-2-methyl-5-phosphomethylpyrimidine + ATP => 4-amino-2-methyl-5-diphosphomethylpyrimidine + ADP (EC 2.7.4.7)
   enzyme: Phosphomethylpyrimidine kinase, encoded by GNBM-73
10. 2-(2-carboxy-4-methylthiazol-5-yl)ethyl phosphate + 4-amino-2-methyl-5-diphosphomethylpyrimidine + 2 H+ => thiamin phosphate + CO2 + diphosphate (EC 2.5.1.3)
   enzyme: Thiamin-phosphate pyrophosphorylase, encoded by GNBM-4543
11. thiamin phosphate + ATP => thiamin diphosphate + ADP (EC 2.7.4.16)
   enzyme: Thiamine-monophosphate kinase, encoded by GNBM-1534

Genes (9): GNBM-506, GNBM-2875, GNBM-713, GNBM-1537, GNBM-4542, GNBM-213, GNBM-73, GNBM-4543, GNBM-1534

Pathway name: superpathway of thiamin diphosphate biosynthesis II

Identifier: PWY-6895
Synonyms: superpathway of thiamin diphosphate biosynthesis (Bacillus); superpathway of vitamin B1 biosynthesis (Bacillus)
Pathway class: Thiamine Biosynthesis
Sub-pathways: thiazole biosynthesis II (Bacillus); thiamin diphosphate biosynthesis II (Bacillus); 4-amino-2-methyl-5-diphosphomethylpyrimidine biosynthesis
Linked pathways: thiamin -> salvage; 5-amino-1-(5-phospho-D-ribosyl)imidazole -> 5-Aminoimidazole Ribonucleotide Biosynthesis; L-tyrosine -> tyrosine biosynthesis I
Evidence: computational
